Organism: Ktedonobacter racemifer DSM 44963. Proteins placed by automatic annotation (unreviewed entries).

Other members. Genes: Krac_6983 (D6TQA1)

Pathway: methylamine degradation (one-carbon metabolism) in Ktedonobacter racemifer DSM 44963.
